Sphingolipid metabolism in Pipra filicauda

Class: Lipid metabolism. Proteins placed by automatic annotation (unreviewed entries).

Member: sphingomyelin phosphodiesterase (EC 3.1.4.12). Genes: SMPD3 (A0A6J2J0M8)
  a sphingomyelin + H2O = phosphocholine + an N-acylsphing-4-enine + H(+) [RHEA:19253]
  an N-(acyl)-sphingosylphosphocholine + H2O = an N-acyl-sphingoid base + phosphocholine + H(+) [RHEA:45300]
  1-O-octadecyl-sn-glycero-3-phosphocholine + H2O = 1-O-octadecyl-sn-glycerol + phosphocholine + H(+) [RHEA:39923]
  a sphingosylphosphocholine + H2O = a sphingoid base + phosphocholine + H(+) [RHEA:45296]
  1-hexadecanoyl-sn-glycero-3-phosphocholine + H2O = 1-hexadecanoyl-sn-glycerol + phosphocholine + H(+) [RHEA:41119]
  N-(hexadecanoyl)-sphing-4-enine-1-phosphocholine + H2O = N-hexadecanoylsphing-4-enine + phosphocholine + H(+) [RHEA:45644]
  N-(15Z-tetracosenoyl)sphing-4-enine-1-phosphocholine + H2O = N-(15Z-tetracosenoyl)-sphing-4-enine + phosphocholine + H(+) [RHEA:45320]
  N-(tetracosanoyl)-sphing-4-enine-1-phosphocholine + H2O = N-tetracosanoyl-sphing-4-enine + phosphocholine + H(+) [RHEA:45324]
Member: ceramidase (EC 3.5.1.23). Genes: ACER1 (A0A6J2G7A0), ACER2 (A0A6J2GRR8), ACER3 (A0A6J2IAG7)
  an N-acylsphing-4-enine + H2O = sphing-4-enine + a fatty acid [RHEA:20856]
  N-(9Z-octadecenoyl)-sphing-4-enine + H2O = sphing-4-enine + (9Z)-octadecenoate [RHEA:41299]
  an N-acylsphinganine + H2O = sphinganine + a fatty acid [RHEA:33551]
Member. Genes: CERS3 (A0A6J2G549), LOC113989704 (A0A6J2GYE0), LOC113989713 (A0A6J2GYF3), CERS5 (A0A6J2HJY2), CERS6 (A0A6J2HP40), LOC113999229 (A0A7R5K6B7), CERS2 (A0A7R5KSW9)
  sphinganine + octadecanoyl-CoA = N-(octadecanoyl)-sphinganine + CoA + H(+) [RHEA:36547]
Member. Genes: UGCG (A0A7R5KVV9)
  UDP-alpha-D-xylose + an N-acylsphing-4-enine = a beta-D-xylosyl-(1<->1')-N-acylsphing-4-enine + UDP + H(+) [RHEA:70243]
  N-(9Z-octadecenoyl)-sphing-4-enine + UDP-alpha-D-xylose = beta-D-xylosyl-(1<->1')-N-(9Z-octadecenoyl)-sphing-4-enine + UDP + H(+) [RHEA:70247]
Member. Genes: UGCG (A0A6J2FST1)
  N-(9Z-octadecenoyl)-sphing-4-enine + UDP-alpha-D-xylose = beta-D-xylosyl-(1<->1')-N-(9Z-octadecenoyl)-sphing-4-enine + UDP + H(+) [RHEA:70247]
  UDP-alpha-D-xylose + an N-acylsphing-4-enine = a beta-D-xylosyl-(1<->1')-N-acylsphing-4-enine + UDP + H(+) [RHEA:70243]
Other members. Genes: SPTSSA (A0A6J2H4B7), SPTSSB (A0A6J2ILT2), LOC120324963 (A0A7R5L699)
